10089 (GEMsforTrophicLevels): Transport reactions (part 18 of 22)
Organism: Mus caroli
4025 reactions and 599 genes.

- H+ [extracellular] + Valyl-Histidyl-Asparagine [extracellular] <-> H+ [cytosol] + Valyl-Histidyl-Asparagine [cytosol]. Transport of ValHisAsn, Extracellular, encoded by Slc15a1 [MGP_CAROLIEiJ_G0019606] or Slc15a2 [MGP_CAROLIEiJ_G0020719].
- H+ [extracellular] + Valyl-Leucyl-Phenylalanine [extracellular] <-> H+ [cytosol] + Valyl-Leucyl-Phenylalanine [cytosol]. Transport of ValLeuPhe, Extracellular, encoded by Slc15a1 [MGP_CAROLIEiJ_G0019606] or Slc15a2 [MGP_CAROLIEiJ_G0020719].
- H+ [extracellular] + Valyl-Lysyl-Tyrosine [extracellular] <-> H+ [cytosol] + Valyl-Lysyl-Tyrosine [cytosol]. Transport of ValLystyr, Extracellular, encoded by Slc15a1 [MGP_CAROLIEiJ_G0019606] or Slc15a2 [MGP_CAROLIEiJ_G0020719].
- H+ [extracellular] + Valyl-Phenylalanyl-Arginine [extracellular] <-> H+ [cytosol] + Valyl-Phenylalanyl-Arginine [cytosol]. Transport of ValPheArg, Extracellular, encoded by Slc15a1 [MGP_CAROLIEiJ_G0019606] or Slc15a2 [MGP_CAROLIEiJ_G0020719].
- H+ [extracellular] + Valyl-Prolyl-Tryptophan [extracellular] <-> H+ [cytosol] + Valyl-Prolyl-Tryptophan [cytosol]. Transport of ValProTrp, Extracellular, encoded by Slc15a1 [MGP_CAROLIEiJ_G0019606] or Slc15a2 [MGP_CAROLIEiJ_G0020719].
- H+ [extracellular] + Valyl-Seryl-Arginine [extracellular] <-> H+ [cytosol] + Valyl-Seryl-Arginine [cytosol]. Transport of ValSerArg, Extracellular, encoded by Slc15a1 [MGP_CAROLIEiJ_G0019606] or Slc15a2 [MGP_CAROLIEiJ_G0020719].
- H+ [extracellular] + Valyl-Tryptophanyl-Phenylalanine [extracellular] <-> H+ [cytosol] + Valyl-Tryptophanyl-Phenylalanine [cytosol]. Transport of ValTrpPhe, Extracellular, encoded by Slc15a1 [MGP_CAROLIEiJ_G0019606] or Slc15a2 [MGP_CAROLIEiJ_G0020719].
- H+ [extracellular] + Valyl-Tryptophanyl-Valine [extracellular] <-> H+ [cytosol] + Valyl-Tryptophanyl-Valine [cytosol]. Transport of ValTrpVal, Extracellular, encoded by Slc15a1 [MGP_CAROLIEiJ_G0019606] or Slc15a2 [MGP_CAROLIEiJ_G0020719].
- H+ [extracellular] + Valyl-Valine [extracellular] <-> H+ [cytosol] + Valyl-Valine [cytosol]. Transport of ValVal, Extracellular, encoded by Slc15a1 [MGP_CAROLIEiJ_G0019606] or Slc15a2 [MGP_CAROLIEiJ_G0020719].
- H+ [extracellular] + Tryptophanyl-Glycyl-Aspartate [extracellular] <-> H+ [cytosol] + Tryptophanyl-Glycyl-Aspartate [cytosol]. Transport of TrpGlyAsp, Extracellular, encoded by Slc15a1 [MGP_CAROLIEiJ_G0019606] or Slc15a2 [MGP_CAROLIEiJ_G0020719].
- 2-Palmitoylglycerophosphocholine [extracellular] <-> 2-Palmitoylglycerophosphocholine [cytosol]. Transport of 2-Palmitoylglycerophosphocholine, no gene assigned.
- 1-Gamma-Linolenoyl-Cholesterol, Cholesterol-Ester (18:3, Delta 6, 9, 12) [extracellular] <-> 1-Gamma-Linolenoyl-Cholesterol, Cholesterol-Ester (18:3, Delta 6, 9, 12) [cytosol]. Transport of 1-Gamma-Linolenoyl-Cholesterol, Cholesterol-Ester (18:3, Delta 6, 9, 12), no gene assigned.
- 1-Gamma-Linolenoyl-Cholesterol, Cholesterol-Ester (18:3, Delta 6, 9, 12) [cytosol] <-> 1-Gamma-Linolenoyl-Cholesterol, Cholesterol-Ester (18:3, Delta 6, 9, 12) [lysosome]. Intracellular Transport of 1-Gamma-Linolenoyl-Cholesterol, Cholesterol-Ester (18:3, Delta 6, 9, 12), no gene assigned.
- 1-Linoleoyl-Cholesterol, Cholesterol-Ester (18:2, Delta 9, 12) [extracellular] <-> 1-Linoleoyl-Cholesterol, Cholesterol-Ester (18:2, Delta 9, 12) [cytosol]. Transport of 1-Gamma-Linolenoyl-Cholesterol, Cholesterol-Ester (18:2, Delta 9, 12), no gene assigned.
- 1-Linoleoyl-Cholesterol, Cholesterol-Ester (18:2, Delta 9, 12) [cytosol] <-> 1-Linoleoyl-Cholesterol, Cholesterol-Ester (18:2, Delta 9, 12) [lysosome]. Intracellular Transport of 1-Linoleoyl-Cholesterol, Cholesterol-Ester (18:2, Delta 9, 12), no gene assigned.
- 1-Vaccenoyl-Cholesterol, Cholesterol-Ester (18:1, Delta 11) [extracellular] <-> 1-Vaccenoyl-Cholesterol, Cholesterol-Ester (18:1, Delta 11) [cytosol]. Transport of 1-Vaccenoyl-Cholesterol, Cholesterol-Ester (18:1, Delta 11), no gene assigned.
- 1-Vaccenoyl-Cholesterol, Cholesterol-Ester (18:1, Delta 11) [cytosol] <-> 1-Vaccenoyl-Cholesterol, Cholesterol-Ester (18:1, Delta 11) [lysosome]. Intracellular Transport of 1-Vaccenoyl-Cholesterol, Cholesterol-Ester (18:1, Delta 11), no gene assigned.
- 1-Timnodnoyl-Cholesterol, Cholesterol-Ester (20:5, Delta 5,8,11,14,17) [extracellular] <-> 1-Timnodnoyl-Cholesterol, Cholesterol-Ester (20:5, Delta 5,8,11,14,17) [cytosol]. Transport of 1-Timnodnoyl-Cholesterol, Cholesterol-Ester (20:5, Delta 5, 8, 11, 14, 17), no gene assigned.
- 1-Timnodnoyl-Cholesterol, Cholesterol-Ester (20:5, Delta 5,8,11,14,17) [cytosol] <-> 1-Timnodnoyl-Cholesterol, Cholesterol-Ester (20:5, Delta 5,8,11,14,17) [lysosome]. Intracellular Transport of 1-Timnodnoyl-Cholesterol, Cholesterol-Ester (20:5, Delta 5, 8, 11, 14, 17), no gene assigned.
- Cholesteryl Arachidonate, Cholesterol-Ester (20:4, Delta 5,8,11,14) [extracellular] <-> Cholesteryl Arachidonate, Cholesterol-Ester (20:4, Delta 5,8,11,14) [cytosol]. Transport of Cholesteryl Arachidonate, Cholesterol-Ester (20:4, Delta 5, 8, 11, 14), no gene assigned.
- Cholesteryl Arachidonate, Cholesterol-Ester (20:4, Delta 5,8,11,14) [cytosol] <-> Cholesteryl Arachidonate, Cholesterol-Ester (20:4, Delta 5,8,11,14) [lysosome]. Intracellular Transport of Cholesteryl Arachidonate, Cholesterol-Ester (20:4, Delta 5, 8, 11, 14), no gene assigned.
- Cholesteryl Docosahexanoate, Cholesterol-Ester (22:6, Delta 4,7,10,13,16,19) [extracellular] <-> Cholesteryl Docosahexanoate, Cholesterol-Ester (22:6, Delta 4,7,10,13,16,19) [cytosol]. Transport of Cholesteryl Docosahexanoate, Cholesterol-Ester (22:6, Delta 4, 7, 10, 13, 16, 19), no gene assigned.
- Cholesteryl Docosahexanoate, Cholesterol-Ester (22:6, Delta 4,7,10,13,16,19) [cytosol] <-> Cholesteryl Docosahexanoate, Cholesterol-Ester (22:6, Delta 4,7,10,13,16,19) [lysosome]. Intracellular Transport of Cholesteryl Docosahexanoate, Cholesterol-Ester (22:6, Delta 4, 7, 10, 13, 16, 19), no gene assigned.
- 1-Docosatetraenoyglycerophosphoethanolamine (22:4, Delta 7, 10, 13, 16) [extracellular] <-> 1-Docosatetraenoyglycerophosphoethanolamine (22:4, Delta 7, 10, 13, 16) [cytosol]. Transport of 1-Docosatetraenoyglycerophosphoethanolamine (22:4, Delta 7, 10, 13, 16), no gene assigned.
- Lysopc A C26:1 (Delta 5) [extracellular] <-> Lysopc A C26:1 (Delta 5) [cytosol]. Transport of Lysopc A C26:1 (Delta 5), no gene assigned.
- Lysopc A C28:1 (Delta 5) [extracellular] <-> Lysopc A C28:1 (Delta 5) [cytosol]. Transport of Lysopc A C28:1 (Delta 5), no gene assigned.
- Lysopc A C28:0 [extracellular] <-> Lysopc A C28:0 [cytosol]. Transport of Lysopc A C28:0, no gene assigned.
- 3-Hydroxy Butyryl Carnitine [extracellular] <-> 3-Hydroxy Butyryl Carnitine [cytosol]. Transport of 3-Hydroxy Butyryl Carnitine, no gene assigned.
- 3-Hydroxydodecanoylcarnitine [extracellular] <-> 3-Hydroxydodecanoylcarnitine [cytosol]. Transport of 3-Hydroxydodecanoylcarnitine, no gene assigned.
- 3-Hydroxydecanoylcarnitine [extracellular] <-> 3-Hydroxydecanoylcarnitine [cytosol]. Transport of 3-Hydroxydecanoylcarnitine, no gene assigned.
- 3-Hydroxyhexadecenoylcarnitine [extracellular] <-> 3-Hydroxyhexadecenoylcarnitine [cytosol]. Transport of 3-Hydroxyhexadecenoylcarnitine, no gene assigned.
- 3-Hydroxyhexadecanoylcarnitine [extracellular] <-> 3-Hydroxyhexadecanoylcarnitine [cytosol]. Transport of 3-Hydroxyhexadecanoylcarnitine, no gene assigned.
- 3-Hydroxy-Isovaleryl Carnitine [extracellular] <-> 3-Hydroxy-Isovaleryl Carnitine [cytosol]. Transport of 3-Hydroxy-Isovaleryl Carnitine, no gene assigned.
- 3-Hydroxyoctadecadienoylcarnitine [extracellular] <-> 3-Hydroxyoctadecadienoylcarnitine [cytosol]. Transport of 3-Hydroxyoctadecadienoylcarnitine, no gene assigned.
- 3-Hydroxyoctadecanoyl Carnitine [extracellular] <-> 3-Hydroxyoctadecanoyl Carnitine [cytosol]. Transport of 3-Hydroxyoctadecanoyl Carnitine, no gene assigned.
- 3-Hydroxy-Octadecenoyl Carnitine [extracellular] <-> 3-Hydroxy-Octadecenoyl Carnitine [cytosol]. Transport of 3-Hydroxy-Octadecenoyl Carnitine, no gene assigned.
- 3-Hydroxy-Tetradecanoyl Carnitine [extracellular] <-> 3-Hydroxy-Tetradecanoyl Carnitine [cytosol]. Transport of 3-Hydroxy-Tetradecanoyl Carnitine, no gene assigned.
- 3-Hydroxy Tetradecenoyl-7-Carnitine [extracellular] <-> 3-Hydroxy Tetradecenoyl-7-Carnitine [cytosol]. Transport of 3-Hydroxy Tetradecenoyl-7-Carnitine, no gene assigned.
- 3-Hydroxy Trans7,10-Hexadecadienoyl Carnitine [extracellular] <-> 3-Hydroxy Trans7,10-Hexadecadienoyl Carnitine [cytosol]. Transport of 3-Hydroxy Trans7, 10-Hexadecadienoyl Carnitine, no gene assigned.
- 3-Hydroxy Trans5,8Tetradecadienoyl Carnitine [extracellular] <-> 3-Hydroxy Trans5,8Tetradecadienoyl Carnitine [cytosol]. Transport of 3-Hydroxy Trans5, 8Tetradecadienoyl Carnitine, no gene assigned.
- Decenoyl Carnitine [extracellular] <-> Decenoyl Carnitine [cytosol]. Transport of Decenoyl Carnitine, no gene assigned.
- Decanoyl Carnitine [extracellular] <-> Decanoyl Carnitine [cytosol]. Transport of Decanoyl Carnitine, no gene assigned.
- Sebacoyl Carnitine [extracellular] <-> Sebacoyl Carnitine [cytosol]. Transport of Sebacoyl Carnitine, no gene assigned.
- Dodecanedioyl Carnitine [extracellular] <-> Dodecanedioyl Carnitine [cytosol]. Transport of Dodecanedioyl Carnitine, no gene assigned.
- Hexadecanedioic Acid Mono-L-Carnitine Ester [extracellular] <-> Hexadecanedioic Acid Mono-L-Carnitine Ester [cytosol]. Transport of Hexadecanedioic Acid Mono-L-Carnitine Ester, no gene assigned.
- Malonyl Carnitine [extracellular] <-> Malonyl Carnitine [cytosol]. Transport of Malonyl Carnitine, no gene assigned.
- Succinyl Carnitine [extracellular] <-> Succinyl Carnitine [cytosol]. Transport of Succinyl Carnitine, no gene assigned.
- Tiglyl Carnitine [extracellular] <-> Tiglyl Carnitine [cytosol]. Transport of Tiglyl Carnitine, no gene assigned.
- Glutaryl Carnitine [extracellular] <-> Glutaryl Carnitine [cytosol]. Transport of Glutaryl Carnitine, no gene assigned.
- Adipoyl Carnitine [extracellular] <-> Adipoyl Carnitine [cytosol]. Transport of Adipoyl Carnitine, no gene assigned.
- Octenoyl Carnitine [extracellular] <-> Octenoyl Carnitine [cytosol]. Transport of Octenoyl Carnitine, no gene assigned.
- L-octanoylcarnitine [extracellular] <-> L-octanoylcarnitine [cytosol]. Transport of Octanoyl Carnitine, no gene assigned.
- Suberyl Carnitine [extracellular] <-> Suberyl Carnitine [cytosol]. Transport of Suberyl Carnitine, no gene assigned.
- Lauroyl Carnitine [extracellular] <-> Lauroyl Carnitine [cytosol]. Transport of Lauroyl Carnitine, no gene assigned.
- Dodecenoyl Carnitine [extracellular] <-> Dodecenoyl Carnitine [cytosol]. Transport of Dodecenoyl Carnitine, no gene assigned.
- Decadienoyl Carnitine [extracellular] <-> Decadienoyl Carnitine [cytosol]. Transport of Decadienoyl Carnitine, no gene assigned.
- Isovaleryl Carnitine [extracellular] <-> Isovaleryl Carnitine [cytosol]. Transport of Isovaleryl Carnitine, no gene assigned.
- Tetradecadienoyl Carnitine [extracellular] <-> Tetradecadienoyl Carnitine [cytosol]. Transport of Tetradecadienoyl Carnitine, no gene assigned.
- Tetradecenoyl Carnitine [extracellular] <-> Tetradecenoyl Carnitine [cytosol]. Transport of Tetradecenoyl Carnitine, no gene assigned.
- hippurate [mitochondria] <-> hippurate [cytosol]. Intracellular Transport for Benzoyl-Glycine, no gene assigned.
- hippurate [cytosol] <-> hippurate [extracellular]. Transport of Hippurate (Benzoylglycine), Extracellular, no gene assigned.
- phenylacetylglycine [mitochondria] <-> phenylacetylglycine [cytosol]. Transport of Phenylacetylglycine, Mitochondrial, no gene assigned.
- phenylacetylglycine [cytosol] <-> phenylacetylglycine [extracellular]. Transport of phenylacetylglycine, no gene assigned. PMID 19072164.
- Hexanoate (N-C6:0) [mitochondria] <-> Hexanoate (N-C6:0) [cytosol]. Transport of Hexanoate (N-C6:0), Mitochondrial, no gene assigned.
- Hexanoate (N-C6:0) [peroxisome] <-> Hexanoate (N-C6:0) [cytosol]. Transport of Hexanoate (N-C6:0), Peroxisome, no gene assigned.
- Hexanoate (N-C6:0) [cytosol] <-> Hexanoate (N-C6:0) [extracellular]. Transport of Hexanoate (N-C6:0), Extracellular, no gene assigned.
- L-Homocystine [cytosol] <-> L-Homocystine [extracellular]. Transport of Homocystine, no gene assigned.
- phosphatidate-LD-TAG pool [cytosol] <-> phosphatidate-LD-TAG pool [mitochondria]. Transport of Phosphatidate, Mitochondrial (EC 3.2.1.18), no gene assigned. PMID 22041191.
- 3 3-methoxytyramine [cytosol] + 2 ATP [cytosol] + 2 H2O [cytosol] -> 2 ADP [cytosol] + 2 H+ [cytosol] + 2 Pi [cytosol] + 3 3-methoxytyramine [extracellular]. 3-Methoxytyramine Secretion via Secretory Vesicle (ATP Driven), no gene assigned. PMID 21749716.
- homocysteine [extracellular] <-> homocysteine [cytosol]. Homocysteine Transport, Extracellular, no gene assigned. PMID 21749716.
- H+ [extracellular] <-> H+ [cytosol]. Proton Diffusion, no gene assigned. PMID 21749716.
- core 4 [Golgi apparatus] -> core 4 [extracellular]. Core4 (Mucin O-Glycan) Export, no gene assigned. PMID 25901891.
- core 5 [Golgi apparatus] -> core 5 [extracellular]. Core5 (Mucin O-Glycan) Export, no gene assigned. PMID 25901891.
- core 7 [Golgi apparatus] -> core 7 [extracellular]. Core7 (Mucin O-Glycan) Export, no gene assigned. PMID 25901891.
- core 8 [Golgi apparatus] -> core 8 [extracellular]. Core8 (Mucin O-Glycan) Export, no gene assigned. PMID 25901891.
- disialyl-T antigen [Golgi apparatus] -> disialyl-T antigen [extracellular]. Dst_Antigen (Mucin O-Glycan) Export, no gene assigned. PMID 25901891.
- D-Galactosamine [extracellular] <-> D-Galactosamine [cytosol]. Galactosamine Import, no gene assigned. PMID 25901891.
- Menaquinone-10 [cytosol] <-> Menaquinone-10 [extracellular]. Menaquinone Secretion/ Uptake (Menaquinone 10), no gene assigned. PMID 25901891.
- Menaquinone-11 [cytosol] <-> Menaquinone-11 [extracellular]. Menaquinone Secretion/ Uptake (Menaquinone 11), no gene assigned. PMID 25901891.
- Menaquinone-7 [cytosol] <-> Menaquinone-7 [extracellular]. Menaquinone Secretion/ Uptake (Menaquinone 7), no gene assigned. PMID 25901891.
- Menaquinone-9 [cytosol] <-> Menaquinone-9 [extracellular]. Menaquinone Secretion/ Uptake (Menaquinone 9), no gene assigned. PMID 25901891.
- de-Fuc form of PA6 (wo peptide linkage) [extracellular] <-> de-Fuc form of PA6 (wo peptide linkage) [cytosol]. De-Fuc Form of Pa6 (W/O Peptide Linkage) Transport, Lysosome to Extracellular, no gene assigned. PMID 25901891.
- sialyl-Tn antigen [Golgi apparatus] -> sialyl-Tn antigen [extracellular]. Stn_Antigen (Mucin O-Glycan) Export, no gene assigned. PMID 25901891.
- H+ [extracellular] + lipoamide [extracellular] <-> H+ [cytosol] + lipoamide [cytosol]. Lipoamide Transport (EC 3.1.1.23), no gene assigned. PMID 17536819.
- lipoamide [cytosol] + H+ [inner mitochondria] -> H+ [mitochondria] + lipoamide [mitochondria]. Transport of Lipoamide, Mitochondrial, no gene assigned.
- F1alpha [extracellular] <-> F1alpha [lysosome]. Transport of F1Alpha, Lysosomal (EC 6.2.1.2), no gene assigned.
- F1alpha [Golgi apparatus] <-> F1alpha [lysosome]. HMR_8259, no gene assigned.
- F1alpha [extracellular] <-> F1alpha [Golgi apparatus]. Transport of F1Alpha, Golgi Apparatus, no gene assigned.
- glcnac-alpha-1,4-core 1 [Golgi apparatus] <-> glcnac-alpha-1,4-core 1 [cytosol]. Transport of gncore  1, Golgi Apparatus, no gene assigned.
- glcnac-alpha-1,4-core 1 [cytosol] <-> glcnac-alpha-1,4-core 1 [extracellular]. Extracellular Transport of gncore  1, no gene assigned.
- 4-hydroxyphenyllactate [cytosol] + H+ [cytosol] <-> H+ [mitochondria] + 4-hydroxyphenyllactate [mitochondria]. Transport of 3-(4-Hydroxyphenyl)Lactate, Mitochondrial, no gene assigned.
- 3-hydroxyisobutyrate [mitochondria] -> 3-hydroxyisobutyrate [cytosol]. Transport of 3-Hydroxy-Isobutyrate, Mitochondrial, no gene assigned.
- 3-hydroxyisobutyrate [cytosol] <-> 3-hydroxyisobutyrate [extracellular]. Transport of 3-Hydroxy-2-Methylpropanoate, Diffusion (EC 3.1.1.4), no gene assigned.
- hydracrylate [cytosol] <-> hydracrylate [mitochondria]. Transport of 3-Hydroxypropionate, Mitochondrial, no gene assigned.
- N-acetyl-L-glutamate [cytosol] <-> N-acetyl-L-glutamate [mitochondria]. Transport of N-Acetyl-L-Glutamate, Mitochondrial (EC 6.2.1.2), no gene assigned.
- PGP-CL pool [mitochondria] <-> PGP-CL pool [cytosol]. Transport of Phosphatidyl Glycerol Phosphate, Mitochondrial (EC 6.2.1.2), no gene assigned.
- O-methylhippurate [cytosol] <-> O-methylhippurate [extracellular]. Transport of O-Methylhippurate, Extracellular, no gene assigned. PMID 4436409.
- lathosterol [cytosol] <-> lathosterol [endoplasmic reticulum]. Transport of 5Alpha-Cholest-7-En-3Beta-Ol, Endoplasmatic Reticulum, no gene assigned.
- PG-CL pool [mitochondria] <-> PG-CL pool [cytosol]. Transport of Phosphatidylglycerol, Endoplasmatic Reticulum, no gene assigned.
- PG-CL pool [extracellular] <-> PG-CL pool [cytosol]. Phosphatidylglycerol Transport (EC 3.1.3.18), no gene assigned. PMID 2164460, 6290284.
- ATP [cytosol] + H2O [cytosol] + PG-CL pool [cytosol] -> ADP [cytosol] + H+ [cytosol] + Pi [cytosol] + PG-CL pool [extracellular]. Phosphatidylglycerol Transport by ABCa3, encoded by Abca3 [MGP_CAROLIEiJ_G0021181].
- glycogenin G4G4 [cytosol] <-> glycogenin G4G4 [extracellular]. Transport of Phosphorylase-Limit Dextrin, no gene assigned.
- 3alpha,7alpha-dihydroxy-5beta-cholestanate [cytosol] + ATP [cytosol] + H2O [cytosol] -> ADP [cytosol] + H+ [cytosol] + Pi [cytosol] + 3alpha,7alpha-dihydroxy-5beta-cholestanate [extracellular]. Transport of 3Alpha, 7Alpha-Dihydroxy-5Beta-Cholestanate, Active Transport, encoded by Abcc3 [MGP_CAROLIEiJ_G0016979] or Abcb11 [MGP_CAROLIEiJ_G0023619]. PMID 19498215.
- 3alpha,7alpha-dihydroxy-5beta-cholestanate [cytosol] + Na+ [cytosol] <-> Na+ [extracellular] + 3alpha,7alpha-dihydroxy-5beta-cholestanate [extracellular]. Transport of 3Alpha, 7Alpha-Dihydroxy-5Beta-Cholestanate, Sodium Symport, encoded by Slc10a1 [MGP_CAROLIEiJ_G0017904]. PMID 19498215.
- 3alpha,7alpha,12alpha-trihydroxy-5beta-cholestanate [cytosol] + ATP [cytosol] + H2O [cytosol] -> ADP [cytosol] + H+ [cytosol] + Pi [cytosol] + 3alpha,7alpha,12alpha-trihydroxy-5beta-cholestanate [extracellular]. Transport of 3Alpha, 7Alpha, 12Alpha-Trihydroxy-5Beta-Cholestanoate, Active Transport, encoded by Abcc3 [MGP_CAROLIEiJ_G0016979] or Abcb11 [MGP_CAROLIEiJ_G0023619]. PMID 19498215.
- 3alpha,7alpha,12alpha-trihydroxy-5beta-cholestanate [cytosol] + Na+ [cytosol] <-> Na+ [extracellular] + 3alpha,7alpha,12alpha-trihydroxy-5beta-cholestanate [extracellular]. Transport of 3Alpha, 7Alpha, 12Alpha-Trihydroxy-5Beta-Cholestanoate, Sodium Symport, encoded by Slc10a1 [MGP_CAROLIEiJ_G0017904]. PMID 19498215.
- 5beta-cholestane-3alpha,7alpha,26-triol [cytosol] + ATP [cytosol] + H2O [cytosol] -> ADP [cytosol] + H+ [cytosol] + Pi [cytosol] + 5beta-cholestane-3alpha,7alpha,26-triol [extracellular]. Transport of 5Beta-Cholestane-3Alpha, 7Alpha, 26-Triol, Active Transport, encoded by Abcc3 [MGP_CAROLIEiJ_G0016979] or Abcb11 [MGP_CAROLIEiJ_G0023619]. PMID 19498215.
- 5beta-cholestane-3alpha,7alpha,26-triol [cytosol] + Na+ [cytosol] <-> Na+ [extracellular] + 5beta-cholestane-3alpha,7alpha,26-triol [extracellular]. Transport of 5Beta-Cholestane-3Alpha, 7Alpha, 26-Triol, Sodium Symport, encoded by Slc10a1 [MGP_CAROLIEiJ_G0017904]. PMID 19498215.
- ATP [cytosol] + H2O [cytosol] + 7-Ketolithocholate [cytosol] -> ADP [cytosol] + H+ [cytosol] + Pi [cytosol] + 7-Ketolithocholate [extracellular]. Transport of 7-Ketolithocholate, Active Transport, encoded by Abcc3 [MGP_CAROLIEiJ_G0016979] or Abcb11 [MGP_CAROLIEiJ_G0023619]. PMID 19498215.
- Na+ [cytosol] + 7-Ketolithocholate [cytosol] <-> Na+ [extracellular] + 7-Ketolithocholate [extracellular]. Transport of 7-Ketolithocholate, Sodium Symport, encoded by Slc10a1 [MGP_CAROLIEiJ_G0017904]. PMID 19498215.
- H+ [extracellular] + Glycylleucine [extracellular] -> H+ [cytosol] + Glycylleucine [cytosol]. Transport of Glycylleucine by the Apical Pept1 Amino Acid Transporters, encoded by Slc15a1 [MGP_CAROLIEiJ_G0019606]. PMID 7858848, 14965252, 14977407, 10330047.
- Menaquinone-8 [cytosol] <-> Menaquinone-8 [extracellular]. Menaquinone Secretion/ Uptake (Menaquinone 8), no gene assigned. PMID 25901891.
- H+ [extracellular] + phenylpyruvate [extracellular] <-> H+ [cytosol] + phenylpyruvate [cytosol]. Transport of Phenylpyruvate via Proton Symport, encoded by Slc16a7 [MGP_CAROLIEiJ_G0015868] or Slc16a3 [MGP_CAROLIEiJ_G0017549] or Slc16a1 [MGP_CAROLIEiJ_G0025463]. PMID 4418160.
- H+ [mitochondria] + phenylpyruvate [mitochondria] <-> H+ [cytosol] + phenylpyruvate [cytosol]. Transport of Phenylpyruvate via Proton Symport, Mitochondrial, encoded by Mpc2 [MGP_CAROLIEiJ_G0014805] and Mpc1 [MGP_CAROLIEiJ_G0021065]. PMID 22883228, 25748677.
- vanillylmandelate [mitochondria] -> vanillylmandelate [cytosol]. Transport of 3-Methoxy-4-Hydroxymandelate, Mitochondrial, no gene assigned. PMID 15317907.
- vanillylmandelate [cytosol] -> vanillylmandelate [extracellular]. Transport 3-Methoxy-4-Hydroxymandelate, Extracellular, no gene assigned. PMID 15317907.
- glyoxalate [cytosol] -> glyoxalate [extracellular]. Transport of Glyoxylate, Extracellular, no gene assigned. PMID 17055076, 23966945.
- 2-methylbutyrylglycine [mitochondria] -> 2-methylbutyrylglycine [cytosol]. 2-Methylbutyrylglycine Transport, Mitochondrial, no gene assigned.
- 3-methylcrotonoylglycine [mitochondria] -> 3-methylcrotonoylglycine [cytosol]. 3-Methyl-Crotonyl-Glycine Transport, Mitochondrial, no gene assigned.
- isovalerylglycine [mitochondria] -> isovalerylglycine [cytosol]. Isovalerylglycine Transport, Mitochondrial, no gene assigned.
- N-Acetyl-Tyrosine [mitochondria] -> N-Acetyl-Tyrosine [cytosol]. Transport of N-Acetyl-Tyrosine into Cytosol, no gene assigned. PMID 7705801, 2507878, 11005799.
- N-Acetyl-Tyrosine [cytosol] -> N-Acetyl-Tyrosine [extracellular]. Secretion of N-Acetyl-Tyrosine, no gene assigned. PMID 7705801, 2507878, 11005799.
- Succinylacetone [cytosol] -> Succinylacetone [extracellular]. Transport of Succinylacetone, no gene assigned.
- N-Acetylvanilalanine [mitochondria] -> N-Acetylvanilalanine [cytosol]. Transport of Acetyl-Vanilalanine, no gene assigned.
- N-Acetylvanilalanine [cytosol] -> N-Acetylvanilalanine [extracellular]. Secretion of Acetyl-Vanilalanine, no gene assigned.
- Vanil-Lactate [cytosol] -> Vanil-Lactate [extracellular]. Secretion of Vanil-Lactate, no gene assigned.
- 2-Hydroxy-3-Methyl-Valerate [cytosol] <-> 2-Hydroxy-3-Methyl-Valerate [extracellular]. Transport of 2-Hydroxy-3-Methyl-Valerate, no gene assigned.
- 2-Hydroxy-Isovalerate [cytosol] <-> 2-Hydroxy-Isovalerate [extracellular]. Transport of 2-Hydroxy-Isovalerate, no gene assigned.
- 2-Methyl-3-Hydroxy-Butyrate [mitochondria] -> 2-Methyl-3-Hydroxy-Butyrate [cytosol]. Transport of 2-Methyl-3-Hydroxy-Butyrate, Mitochondrial, no gene assigned.
- 2-Methyl-3-Hydroxy-Butyrate [cytosol] -> 2-Methyl-3-Hydroxy-Butyrate [extracellular]. Transport of 2-Methyl-3-Hydroxy-Butyrate, Extracellular, no gene assigned.
- 2-Methyl-3-Oxo-Valerate [mitochondria] -> 2-Methyl-3-Oxo-Valerate [cytosol]. Transport of 2-Methyl-3-Oxo-Valerate, Mitochondrial, no gene assigned.
- 2-Methyl-3-Hydroxy-Valerate [cytosol] -> 2-Methyl-3-Hydroxy-Valerate [extracellular]. Transport of 2-Methyl-3-Hydroxy-Valerate, no gene assigned.
- 3-Hydroxy-3-Methyl-Glutarate [cytosol] -> 3-Hydroxy-3-Methyl-Glutarate [extracellular]. Transport of 3-Hydroxy-3-Methyl-Glutarate, no gene assigned.
- 3-Methyl-Glutaconate [mitochondria] -> 3-Methyl-Glutaconate [cytosol]. Transport of 3-Methyl-Glutaconate, Mitochondrial, no gene assigned.
- 3-Methyl-Glutaconate [cytosol] -> 3-Methyl-Glutaconate [extracellular]. Transport of 3-Methyl-Glutaconate, Extracellular, no gene assigned.
- 3-Methyl-Glutarate [cytosol] -> 3-Methyl-Glutarate [extracellular]. Transport of 3-Methyl-Glutarate, no gene assigned.
- Propionyl-Glycine [mitochondria] -> Propionyl-Glycine [cytosol]. Transport of Propionyl-Glycine, Mitochondrial, no gene assigned.
- Propionyl-Glycine [cytosol] -> Propionyl-Glycine [extracellular]. Transport of Propionyl-Glycine, Extracellular, no gene assigned.
- Mevalonate-Lactone [cytosol] -> Mevalonate-Lactone [extracellular]. Transport of Mevalonate-Lactone, no gene assigned. PMID 11522061.
- Tiglyl Glycine [mitochondria] -> Tiglyl Glycine [cytosol]. Transport of Tiglylglycine, Mitochondrial, no gene assigned.
- Tiglyl Glycine [cytosol] -> Tiglyl Glycine [extracellular]. Transport of Tiglylglycine, Extracellular, no gene assigned.
- 3-Hydroxy-Glutarate [mitochondria] -> 3-Hydroxy-Glutarate [cytosol]. Transport of 3-Hydroxy-Glutarate, Mitochondrial, no gene assigned. PMID 16573641, 18348873, 16111821.
- 3-Hydroxy-Glutarate [cytosol] -> 3-Hydroxy-Glutarate [extracellular]. Transport of 3-Hydroxy-Glutarate, Extracellular, no gene assigned. PMID 16573641, 18348873, 16111821.
- Glutaconate [mitochondria] -> Glutaconate [cytosol]. Transport of Glutaconate, Mitochondrial, no gene assigned. PMID 15922108.
- Glutaconate [cytosol] -> Glutaconate [extracellular]. Transport of Glutaconate, Extracellular, no gene assigned. PMID 15922108.
- 3-Hydroxyisovaleric Acid [mitochondria] -> 3-Hydroxyisovaleric Acid [cytosol]. Transport of 3-Hydroxy-Isovalerate, Mitochondrial, no gene assigned. PMID 4684367, 7116632.
- 3-Hydroxyisovaleric Acid [cytosol] -> 3-Hydroxyisovaleric Acid [extracellular]. Transport of 3-Hydroxy-Isovalerate, Extracellular, no gene assigned. PMID 4684367, 7116632.
- 3-Hydroxy-Adipate [peroxisome] -> 3-Hydroxy-Adipate [cytosol]. Transport of 3-Hydroxy-Adipate, Peroxisomal, no gene assigned. PMID 2739576.
- 3-Hydroxy-Adipate [cytosol] -> 3-Hydroxy-Adipate [extracellular]. Transport of 3-Hydroxy-Adipate, Extracellular, no gene assigned. PMID 2739576.
- 3-Hydroxy-Sebacic Acid [peroxisome] -> 3-Hydroxy-Sebacic Acid [cytosol]. Transportof 3-Hydroxy-Sebacic Acid, Peroxisomal, no gene assigned. PMID 8295400, 14708889, 1444166.
- 3-Hydroxy-Sebacic Acid [cytosol] -> 3-Hydroxy-Sebacic Acid [extracellular]. Transport of 3-Hydroxy-Sebacic Acid, Extracellular (EC 2.3.1.1), no gene assigned. PMID 8295400, 14708889, 1444166.
- 3-Hydoxy-Suberic Acid [peroxisome] -> 3-Hydoxy-Suberic Acid [cytosol]. Transport of 3-Hydoxy-Suberic Acid, Peroxisomal, no gene assigned. PMID 2001377.
- 3-Hydoxy-Suberic Acid [cytosol] -> 3-Hydoxy-Suberic Acid [extracellular]. Transport of 3-Hydoxy-Suberic Acid, Extracellular, no gene assigned. PMID 2001377.
- 5-Hydroxyhexanoic Acid [cytosol] -> 5-Hydroxyhexanoic Acid [extracellular]. Transport of 5-Hydroxy-Hexanoate, Extracellular (EC 2.6.1.2), no gene assigned. PMID 8371066.
- 7-Hydroxy-Octanoate [cytosol] -> 7-Hydroxy-Octanoate [extracellular]. Transport of 7-Hydroxy-Octanoate, Extracellular, no gene assigned. PMID 8799296, 2094705.
- Ethylmalonic Acid [cytosol] -> Ethylmalonic Acid [extracellular]. Transport of Ethylmalonic Acid, no gene assigned. PMID 500826, 8283379, 22133302, 8725270.
- Hexanoyl-Glycine [cytosol] -> Hexanoyl-Glycine [extracellular]. Transport of Hexanoyl-Glycine, no gene assigned. PMID 500826, 8283379, 22133302, 8725270.
- Methyl-Succinate [cytosol] -> Methyl-Succinate [extracellular]. Transport of Methyl-Succinate, no gene assigned. PMID 8799296, 2094705.
- Suberyl-Glycine [cytosol] -> Suberyl-Glycine [extracellular]. Transport of Suberyl-Glycine, no gene assigned. PMID 2775902, 947635.
- 4-Hydroxy-Butyrate [mitochondria] -> 4-Hydroxy-Butyrate [cytosol]. Transport of 4-Hydroxy-Butyrate, Mitochondrial, no gene assigned. PMID 9553943, 3126356.
- 4-Hydroxy-Butyrate [cytosol] -> 4-Hydroxy-Butyrate [extracellular]. Transport of 4-Hydroxy-Butyrate, Extracellular, no gene assigned. PMID 9553943, 3126356.
- 1-alkyl-2-lysoglycerol-3-phosphocholine [cytosol] + ATP [cytosol] + H2O [cytosol] -> 1-alkyl-2-lysoglycerol-3-phosphocholine [extracellular] + ADP [cytosol] + H+ [cytosol] + Pi [cytosol]. 1-Alkyl 2-Acylglycerol 3-Phosphocholine Transport (EC 3.6.3.44, 3.6.3.1), encoded by Atp8b1 [MGP_CAROLIEiJ_G0022349] or Atp8b2 [MGP_CAROLIEiJ_G0025220] or Abca1 [MGP_CAROLIEiJ_G0026027] or Abcb4 [MGP_CAROLIEiJ_G0026961] or MGP_CAROLIEiJ_G0029812. PMID 9070263, 11355874, 25947375.
- 2-acetyl-1-alkyl-sn-glycero-3-phosphocholine [cytosol] + ATP [cytosol] + H2O [cytosol] -> 2-acetyl-1-alkyl-sn-glycero-3-phosphocholine [extracellular] + ADP [cytosol] + H+ [cytosol] + Pi [cytosol]. Transport of 1-Alkyl 2-Acteylglycerol 3-Phosphocholine (EC 3.6.3.44, 3.6.3.1), encoded by Atp8b1 [MGP_CAROLIEiJ_G0022349] or Atp8b2 [MGP_CAROLIEiJ_G0025220] or Abca1 [MGP_CAROLIEiJ_G0026027] or Abcb4 [MGP_CAROLIEiJ_G0026961] or MGP_CAROLIEiJ_G0029812. PMID 9070263, 11355874, 25947375.
- SM pool [cytosol] -> SM pool [extracellular]. Transport of Sphingomyeline, no gene assigned.
- ATP [cytosol] + digalactosylceramidesulfate [cytosol] + H2O [cytosol] -> ADP [cytosol] + digalactosylceramidesulfate [extracellular] + H+ [cytosol] + Pi [cytosol]. Extracellular Transport of Digalactosylceramidesulfate, Active Transport (EC 3.6.3.44), encoded by Abcc1 [MGP_CAROLIEiJ_G0020480] or LOC110295101 [MGP_CAROLIEiJ_G0026959] or MGP_CAROLIEiJ_G0026960.
- ATP [cytosol] + H2O [cytosol] + SM pool [cytosol] -> ADP [cytosol] + H+ [cytosol] + Pi [cytosol] + SM pool [extracellular]. Extracellular Transport of Sphingomyeline, Active Transport (EC 3.6.3.44), encoded by Abcc1 [MGP_CAROLIEiJ_G0020480] or LOC110295101 [MGP_CAROLIEiJ_G0026959] or MGP_CAROLIEiJ_G0026960.
- 2-Hydroxy-Glutarate [cytosol] -> 2-Hydroxy-Glutarate [extracellular]. Transport of 2-Hydroxy-Glutarate, Extracellular, no gene assigned. PMID 16573641.
- Glutarate [cytosol] -> Glutarate [extracellular]. Transport of Glutarate, Extracellular, no gene assigned.
- 7Z,10Z-Hexadecadienoic Acid [mitochondria] + H+ [inner mitochondria] -> H+ [mitochondria] + 7Z,10Z-Hexadecadienoic Acid [cytosol]. Transport of 7Z, 10Z-Hexadecadienoic Acid into Cytosol, encoded by Ucp1 [MGP_CAROLIEiJ_G0031265]. PMID 20388489, 18628202, 11446442, 10428973.
- ATP [cytosol] + H2O [cytosol] + 7Z,10Z-Hexadecadienoic Acid [cytosol] -> ADP [cytosol] + H+ [cytosol] + Pi [cytosol] + 7Z,10Z-Hexadecadienoic Acid [extracellular]. Transport of 7Z, 10Z-Hexadecadienoic Acid into Extracellular Space, no gene assigned. PMID 24653705, 9831619, 5555776, 23104810.
- (Z,Z,Z)-7,10,13-Hexadecatrienoic Acid [mitochondria] + H+ [inner mitochondria] -> H+ [mitochondria] + (Z,Z,Z)-7,10,13-Hexadecatrienoic Acid [cytosol]. Transport of 7, 10, 13-Hexadecatrienoic Acid into Cytosol, encoded by Ucp1 [MGP_CAROLIEiJ_G0031265]. PMID 20388489, 18628202, 11446442, 10428973.
- ATP [cytosol] + H2O [cytosol] + (Z,Z,Z)-7,10,13-Hexadecatrienoic Acid [cytosol] -> ADP [cytosol] + H+ [cytosol] + Pi [cytosol] + (Z,Z,Z)-7,10,13-Hexadecatrienoic Acid [extracellular]. Transport of 7, 10, 13-Hexadecatrienoic Acid into Extracellular Space, no gene assigned. PMID 24653705, 9831619, 5555776, 23104810.
- Trans-Delta-2-Heptadecanoic Acid [mitochondria] + H+ [inner mitochondria] -> H+ [mitochondria] + Trans-Delta-2-Heptadecanoic Acid [cytosol]. Transport of Trans-Delta-2-Heptadecanoic Acid, Mitochondrial, encoded by Ucp1 [MGP_CAROLIEiJ_G0031265]. PMID 20388489, 18628202, 11446442, 10428973.
- ATP [cytosol] + H2O [cytosol] + Trans-Delta-2-Heptadecanoic Acid [cytosol] -> ADP [cytosol] + H+ [cytosol] + Pi [cytosol] + Trans-Delta-2-Heptadecanoic Acid [extracellular]. Transport of Trans-Delta-2-Heptadecanoic Acid, Extracellular, no gene assigned. PMID 24653705, 9831619, 5555776, 23104810.
- ATP [cytosol] + H2O [cytosol] + Trans,Cis,Cis-2,11,14-Eicosatrienoic Acid [cytosol] -> ADP [cytosol] + H+ [cytosol] + Pi [cytosol] + Trans,Cis,Cis-2,11,14-Eicosatrienoic Acid [extracellular]. Transport of Trans, Cis, Cis-2, 11, 14-Eicosatrienoic Acid, no gene assigned.
- 5,8,11,14,17-Eicosapentenoic Acid [mitochondria] + H+ [inner mitochondria] -> H+ [mitochondria] + 5,8,11,14,17-Eicosapentenoic Acid [cytosol]. Transport of 5, 8, 11, 14, 17-Eicosapentenoic Acid, Mitochondrial, encoded by Ucp1 [MGP_CAROLIEiJ_G0031265]. PMID 20388489, 18628202, 11446442, 10428973.
- ATP [cytosol] + H2O [cytosol] + 5,8,11,14,17-Eicosapentenoic Acid [cytosol] -> ADP [cytosol] + H+ [cytosol] + Pi [cytosol] + 5,8,11,14,17-Eicosapentenoic Acid [extracellular]. Transport of 5, 8, 11, 14, 17-Eicosapentenoic Acid, Extracellular Space, no gene assigned. PMID 24653705, 9831619, 5555776, 23104810.
- 4-androstene-3,17-dione [cytosol] + ATP [cytosol] + H2O [cytosol] -> ADP [cytosol] + H+ [cytosol] + Pi [cytosol] + 4-androstene-3,17-dione [extracellular]. Transport of Androst-4-Ene-3, 17-Dione, Extracellular, encoded by LOC110295101 [MGP_CAROLIEiJ_G0026959] or MGP_CAROLIEiJ_G0026960. PMID 15290871.
- 5alpha-androstane-3alpha,17beta-diol [cytosol] + ATP [cytosol] + H2O [cytosol] -> ADP [cytosol] + H+ [cytosol] + Pi [cytosol] + 5alpha-androstane-3alpha,17beta-diol [extracellular]. Transport of 5Alpha-Androstane-3Alpha, 17Beta-Diol, Extracellular, encoded by LOC110295101 [MGP_CAROLIEiJ_G0026959] or MGP_CAROLIEiJ_G0026960. PMID 15290871.
- 2-hydroxyestradiol-17beta [cytosol] + ATP [cytosol] + H2O [cytosol] -> ADP [cytosol] + H+ [cytosol] + Pi [cytosol] + 2-hydroxyestradiol-17beta [extracellular]. Transport of 2-Hydroxyestradiol-17Beta, Extracellular, encoded by LOC110295101 [MGP_CAROLIEiJ_G0026959] or MGP_CAROLIEiJ_G0026960. PMID 15290871.
- 2-methoxyestrone [cytosol] + ATP [cytosol] + H2O [cytosol] -> ADP [cytosol] + H+ [cytosol] + Pi [cytosol] + 2-methoxyestrone [extracellular]. Transport of 2-Methoxyestrone, Extracellular, encoded by LOC110295101 [MGP_CAROLIEiJ_G0026959] or MGP_CAROLIEiJ_G0026960. PMID 15290871.
- 2-methoxyestradiol-17beta [cytosol] + ATP [cytosol] + H2O [cytosol] -> ADP [cytosol] + H+ [cytosol] + Pi [cytosol] + 2-methoxyestradiol-17beta [extracellular]. Transport of 2-Methoxyestradiol-17Beta, Extracellular, encoded by LOC110295101 [MGP_CAROLIEiJ_G0026959] or MGP_CAROLIEiJ_G0026960. PMID 15290871.
- 21-hydroxyallopregnanolone [cytosol] + ATP [cytosol] + H2O [cytosol] -> ADP [cytosol] + H+ [cytosol] + Pi [cytosol] + 21-hydroxyallopregnanolone [extracellular]. Transport of 21-Hydroxyallopregnanolone, Extracellular, encoded by LOC110295101 [MGP_CAROLIEiJ_G0026959] or MGP_CAROLIEiJ_G0026960. PMID 15290871.
- 11-deoxycortisol [cytosol] + ATP [cytosol] + H2O [cytosol] -> ADP [cytosol] + H+ [cytosol] + Pi [cytosol] + 11-deoxycortisol [extracellular]. Transport of 11-Deoxycortisol, Extracellular, encoded by LOC110295101 [MGP_CAROLIEiJ_G0026959] or MGP_CAROLIEiJ_G0026960. PMID 15290871.
- 11-deoxycorticosterone [cytosol] + ATP [cytosol] + H2O [cytosol] -> ADP [cytosol] + H+ [cytosol] + Pi [cytosol] + 11-deoxycorticosterone [extracellular]. Transport of 11-Deoxycorticosterone, Extracellular, encoded by LOC110295101 [MGP_CAROLIEiJ_G0026959] or MGP_CAROLIEiJ_G0026960. PMID 15290871.
- ATP [cytosol] + H2O [cytosol] + pregnenolone [cytosol] -> ADP [cytosol] + H+ [cytosol] + Pi [cytosol] + pregnenolone [extracellular]. Transport of Pregnenolone, Extracellular, encoded by LOC110295101 [MGP_CAROLIEiJ_G0026959] or MGP_CAROLIEiJ_G0026960. PMID 15290871.
- allopregnanolone [cytosol] + ATP [cytosol] + H2O [cytosol] -> ADP [cytosol] + H+ [cytosol] + Pi [cytosol] + allopregnanolone [extracellular]. Transport of Allopregnanolone, Extracellular, encoded by LOC110295101 [MGP_CAROLIEiJ_G0026959] or MGP_CAROLIEiJ_G0026960. PMID 15290871.
- 17alpha-hydroxyprogesterone [cytosol] + ATP [cytosol] + H2O [cytosol] -> ADP [cytosol] + H+ [cytosol] + Pi [cytosol] + 17alpha-hydroxyprogesterone [extracellular]. Transport of 17Alpha-Hydroxyprogesterone, Extracellular, encoded by LOC110295101 [MGP_CAROLIEiJ_G0026959] or MGP_CAROLIEiJ_G0026960. PMID 15290871.
- 17alpha-hydroxypregnenolone [cytosol] + ATP [cytosol] + H2O [cytosol] -> ADP [cytosol] + H+ [cytosol] + Pi [cytosol] + 17alpha-hydroxypregnenolone [extracellular]. Transport of 17Alpha-Hydroxypregnenolone, Extracellular, encoded by LOC110295101 [MGP_CAROLIEiJ_G0026959] or MGP_CAROLIEiJ_G0026960. PMID 15290871.
- 5alpha-pregnane-3,20-dione [cytosol] + ATP [cytosol] + H2O [cytosol] -> ADP [cytosol] + H+ [cytosol] + Pi [cytosol] + 5alpha-pregnane-3,20-dione [extracellular]. Transport of 5Alpha-Pregnane-3, 20-Dione, Extracellular, encoded by LOC110295101 [MGP_CAROLIEiJ_G0026959] or MGP_CAROLIEiJ_G0026960. PMID 15290871.
- ATP [cytosol] + H2O [cytosol] + pregnenolone sulfate [cytosol] -> ADP [cytosol] + H+ [cytosol] + Pi [cytosol] + pregnenolone sulfate [extracellular]. Transport of Pregnenolone Sulfate, Extracellular, encoded by LOC110295101 [MGP_CAROLIEiJ_G0026959] or MGP_CAROLIEiJ_G0026960. PMID 15290871.
- 17alpha-hydroxypregnenolone sulfate [cytosol] + ATP [cytosol] + H2O [cytosol] -> ADP [cytosol] + H+ [cytosol] + Pi [cytosol] + 17alpha-hydroxypregnenolone sulfate [extracellular]. Transport of 17Alpha-Hydroxypregnenolone Sulfate, Extracellular, encoded by LOC110295101 [MGP_CAROLIEiJ_G0026959] or MGP_CAROLIEiJ_G0026960. PMID 15290871.
- ATP [cytosol] + coproporphyrin I [cytosol] + H2O [cytosol] -> ADP [cytosol] + coproporphyrin I [extracellular] + H+ [cytosol] + Pi [cytosol]. Transport by Atb Binding Cassette Transporter ABCc2 into Extracellular Space (EC 3.6.3.44), encoded by MGP_CAROLIEiJ_G0022986. PMID 19656454.
- 4-hydroxy-2-nonenal [cytosol] + ATP [cytosol] + H2O [cytosol] -> ADP [cytosol] + H+ [cytosol] + Pi [cytosol] + 4-hydroxy-2-nonenal [extracellular]. Transport (ATP-Dependent) into Extracellular Space (EC 3.6.3.44), encoded by Abcc1 [MGP_CAROLIEiJ_G0020480]. PMID 17121932.